Organism: Arabidopsis thaliana
Source: MapMan bin assignment (PLAZA 5.0)

Tyrosyl sulfotransferase (1):
TPST

MapMan bin: Protein modification > tyrosine sulfation
Identifier: 18.6
Parent bin: Protein modification
Child terms with annotated genes: Protein modification > tyrosine sulfation > tyrosyl protein sulfotransferase (1)
